Riboflavin metabolism - Sinomonas puerhi
KEGG pathway spue00740
Organism: Sinomonas puerhi (Prokaryotes > Bacteria > Actinomycetota > Sinomonas)
Derived from the reference map by orthology, which does not show that the pathway is active here.
Class: Metabolism > Metabolism of cofactors and vitamins

[Riboflavin biosynthesis, plants and bacteria, GTP => riboflavin/FMN/FAD (module M00125, partly present)]
(1) GTP => 2,5-Diamino-6-(5-phospho-D-ribosylamino)pyrimidin-4(3H)-one. GTP + 4 H2O <=> Formate + 2,5-Diamino-6-(5-phospho-D-ribosylamino)pyrimidin-4(3H)-one + 2 Orthophosphate (R00425, EC 3.5.4.25). Catalysed by GTP cyclohydrolase II: ribA (AB5L97_08850), ribA (AB5L97_18040), ribA (AB5L97_19095); 3,4-dihydroxy 2-butanone 4-phosphate synthase / GTP cyclohydrolase II: ribB (AB5L97_07740), ribB (AB5L97_15685).
(2) 2,5-Diamino-6-(5-phospho-D-ribosylamino)pyrimidin-4(3H)-one => 5-Amino-6-(5'-phosphoribosylamino)uracil. 2,5-Diamino-6-(5-phospho-D-ribosylamino)pyrimidin-4(3H)-one + H2O <=> 5-Amino-6-(5'-phosphoribosylamino)uracil + Ammonia (R03459, EC 3.5.4.26). Catalysed by diaminohydroxyphosphoribosylaminopyrimidine deaminase / 5-amino-6-(5-phosphoribosylamino)uracil reductase: ribD (AB5L97_08835).
(3) 5-Amino-6-(5'-phosphoribosylamino)uracil => 5-Amino-6-(5'-phospho-D-ribitylamino)uracil. 5-Amino-6-(5'-phospho-D-ribitylamino)uracil + NADP+ <=> 5-Amino-6-(5'-phosphoribosylamino)uracil + NADPH + H+ (R03458, EC 1.1.1.193). Catalysed by diaminohydroxyphosphoribosylaminopyrimidine deaminase / 5-amino-6-(5-phosphoribosylamino)uracil reductase: ribD.
(4) 5-Amino-6-(5'-phospho-D-ribitylamino)uracil => 5-Amino-6-(1-D-ribitylamino)uracil. Reaction R07280. No gene is listed for this step.
(5) New starting compound: D-Ribulose 5-phosphate => L-3,4-Dihydroxybutan-2-one 4-phosphate. D-Ribulose 5-phosphate <=> L-3,4-Dihydroxybutan-2-one 4-phosphate + Formate (R07281, EC 4.1.99.12). Catalysed by 3,4-dihydroxy 2-butanone 4-phosphate synthase: ribB (AB5L97_08845); 3,4-dihydroxy 2-butanone 4-phosphate synthase / GTP cyclohydrolase II: ribB.
(6) 5-Amino-6-(1-D-ribitylamino)uracil + L-3,4-Dihydroxybutan-2-one 4-phosphate => 6,7-Dimethyl-8-(D-ribityl)lumazine. 5-Amino-6-(1-D-ribitylamino)uracil + L-3,4-Dihydroxybutan-2-one 4-phosphate <=> 6,7-Dimethyl-8-(D-ribityl)lumazine + 2 H2O + Orthophosphate (R04457, EC 2.5.1.78). Catalysed by 6,7-dimethyl-8-ribityllumazine synthase: ribH (AB5L97_08855).
(7) 6,7-Dimethyl-8-(D-ribityl)lumazine => Riboflavin. 2 6,7-Dimethyl-8-(D-ribityl)lumazine <=> Riboflavin + 5-Amino-6-(1-D-ribitylamino)uracil (R00066, EC 2.5.1.9). Catalysed by riboflavin synthase: AB5L97_08840.
(8) Riboflavin => FMN. ATP + Riboflavin <=> ADP + FMN (R00549, EC 2.7.1.26). Catalysed by riboflavin kinase / FMN adenylyltransferase: AB5L97_07360.
(9) FMN => FAD. ATP + FMN <=> Diphosphate + FAD (R00161, EC 2.7.7.2). Catalysed by riboflavin kinase / FMN adenylyltransferase: AB5L97_07360.

[Further reactions]
FMN => Reduced FMN. Reduced FMN + NADP+ <=> FMN + NADPH + H+ (R05706, EC 1.5.1.38). Catalysed by FMN reductase: AB5L97_19390.
